# RNA processing > organelle machinery > RNA modification > C-to-U RNA editing > PPR-type RNA editing factor activities > RNA editing factor (OTP87)

Organism: Brassica napus
Source: MapMan bin assignment (PLAZA 5.0)

Genes assigned to this bin (4):
A07p40370, A06p42820, C06p48720, C07p34260

Identifier: 16.11.3.3.4.28
Parent bin: RNA processing > organelle machinery > RNA modification > C-to-U RNA editing > PPR-type RNA editing factor activities
